One subsystem of ecModel (Yeast-Species-GEMs, ec_Eremothecium_sinecaudum_GEM), a genome-scale metabolic model of Eremothecium sinecaudum: 34 reactions and 35 genes.

1. arginyl-tRNA synthetase, EC 6.1.1.19
   ATP + L-arginine + tRNA(Arg) => AMP + Arg-tRNA(Arg) + diphosphate  (cytoplasm)
   Genes: YDR341C

2. Asparaginyl-tRNA synthetase, EC 6.1.1.22
   ATP + L-asparagine + tRNA(Asn) => AMP + Asn-tRNA(Asn) + diphosphate  (cytoplasm)
   Genes: DED81 [A0A109V016_9SACH]

3. Aspartyl-tRNA synthetase, EC 6.1.1.12
   ATP + L-aspartate + tRNA(Asp) => AMP + Asp-tRNA(Asp) + diphosphate  (cytoplasm)
   Genes: DPS1 [A0A109V0C9_9SACH]

4. Aspartyl-tRNA synthetase, EC 6.1.1.12
   ATP + L-aspartate + tRNA(Asp) => AMP + Asp-tRNA(Asp) + diphosphate  (mitochondrion)
   Genes: MSD1 [A0A120K1R1_9SACH]

5. cysteinyl-tRNA synthetase, EC 6.1.1.16
   ATP + L-cysteine + tRNA(Cys) => AMP + Cys-tRNA(Cys) + diphosphate  (cytoplasm)
   Genes: YNL247W [A0A120K1N6_9SACH]

6. glutaminyl-tRNA synthetase, EC 6.1.1.18
   ATP + L-glutamine + tRNA(Gln) => AMP + diphosphate + Gln-tRNA(Gln)  (cytoplasm)
   Genes: GLN4 [A0A0X8HQI7_9SACH]

7. glutamyl-tRNA synthetase, EC 6.1.1.17
   ATP + L-glutamate + tRNA(Glu) => AMP + diphosphate + Glu-tRNA(Glu)  (cytoplasm)
   Genes: GUS1 [A0A0X8HW74_9SACH]

8. glutamyl-tRNA synthetase, EC 6.1.1.17
   ATP + L-glutamate + tRNA(Glu) => AMP + diphosphate + Glu-tRNA(Glu)  (mitochondrion)
   Genes: MSE1 [A0A125RDX3_9SACH]

9. glycyl-tRNA synthetase, EC 6.1.1.14
   ATP + L-glycine + tRNA(Gly) => AMP + diphosphate + Gly-tRNA(Gly)  (cytoplasm)
   Genes: GRS1 [A0A120K0X2_9SACH] or GRS2 [YPR081C]

10. histidyl-tRNA synthetase, EC 6.1.1.21
   ATP + L-histidine + tRNA(His) => AMP + diphosphate + His-tRNA(His)  (cytoplasm)
   Genes: HTS1 [A0A109UZB2_9SACH]

11. histidyl-tRNA synthetase, EC 6.1.1.21
   ATP + L-histidine + tRNA(His) => AMP + diphosphate + His-tRNA(His)  (mitochondrion)
   Genes: HTS1 [A0A109UZB2_9SACH]

12. isoleucyl-tRNA synthetase, EC 6.1.1.5
   ATP + L-isoleucine + tRNA(Ile) => AMP + diphosphate + Ile-tRNA(Ile)  (cytoplasm)
   Genes: ILS1 [A0A0X8HW71_9SACH]

13. isoleucyl-tRNA synthetase, EC 6.1.1.5
   ATP + L-isoleucine + tRNA(Ile) => AMP + diphosphate + Ile-tRNA(Ile)  (mitochondrion)
   Genes: ISM1 [A0A109V0B3_9SACH]

14. leucyl-tRNA synthetase, EC 6.1.1.4
   ATP + L-leucine + tRNA(Leu) => AMP + diphosphate + Leu-tRNA(Leu)  (cytoplasm)
   Genes: CDC60 [A0A0X8HTI0_9SACH]

15. leucyl-tRNA synthetase, EC 6.1.1.4
   ATP + L-leucine + tRNA(Leu) => AMP + diphosphate + Leu-tRNA(Leu)  (mitochondrion)
   Genes: NAM2 [A0A0X8HR44_9SACH]

16. lysyl-tRNA synthetase, EC 6.1.1.6
   ATP + L-lysine + tRNA(Lys) => AMP + diphosphate + Lys-tRNA(Lys)  (mitochondrion)
   Genes: MSK1 [A0A109UYW0_9SACH]

17. methionyl-tRNA synthetase, EC 6.1.1.10
   ATP + L-methionine + tRNA(Met) => AMP + diphosphate + Met-tRNA(Met)  (cytoplasm)
   Genes: MES1 [A0A109UYH6_9SACH]

18. methionyl-tRNA synthetase, EC 6.1.1.10
   ATP + L-methionine + tRNA(Met) => AMP + diphosphate + Met-tRNA(Met)  (mitochondrion)
   Genes: MSM1 [A0A0X8HWL6_9SACH]

19. methionyl-tRNA formyltransferase, EC 2.1.2.9
   10-formyl-THF + Met-tRNA(Met) => fMet-tRNA(fMet) + H+ + THF  (mitochondrion)
   Genes: FMT1 [A0A109UZG9_9SACH]

20. phenylalanyl-tRNA synthetase, EC 6.1.1.20
   ATP + L-phenylalanine + tRNA(Phe) => AMP + diphosphate + Phe-tRNA(Phe)  (cytoplasm)
   Genes: FRS2 [A0A0X8HRR9_9SACH] and FRS1 [A0A0X8HRR5_9SACH]

21. phenylalanyl-tRNA synthetase, EC 6.1.1.20
   ATP + L-phenylalanine + tRNA(Phe) => AMP + diphosphate + Phe-tRNA(Phe)  (mitochondrion)
   Genes: MSF1 [YPR047W]

22. prolyl-tRNA synthetase, EC 6.1.1.15
   ATP + L-proline + tRNA(Pro) => AMP + diphosphate + H+ + Pro-tRNA(Pro)  (cytoplasm)
   Genes: AW171_hschr74157 [A0A120K2N9_9SACH]

23. seryl-tRNA synthetase, EC 6.1.1.11
   ATP + L-serine + tRNA(Ser) => AMP + diphosphate + Ser-tRNA(Ser)  (cytoplasm)
   Genes: SES1 [A0A0X8HT49_9SACH] or DIA4 [A0A120K2J3_9SACH]

24. threonyl-tRNA synthetase, EC 6.1.1.3
   ATP + L-threonine + tRNA(Thr) => AMP + diphosphate + Thr-tRNA(Thr)  (cytoplasm)
   Genes: THS1 [A0A0X8HQ78_9SACH]

25. threonyl-tRNA synthetase, EC 6.1.1.3
   ATP + L-threonine + tRNA(Thr) => AMP + diphosphate + Thr-tRNA(Thr)  (mitochondrion)
   Genes: MST1 [A0A0X8HR40_9SACH]

26. tryptophanyl-tRNA synthetase, EC 6.1.1.2
   ATP + L-tryptophan + tRNA(Trp) => AMP + diphosphate + Trp-tRNA(Trp)  (cytoplasm)
   Genes: WRS1 [A0A125RDT2_9SACH]

27. tryptophanyl-tRNA synthetase, EC 6.1.1.2
   ATP + L-tryptophan + tRNA(Trp) => AMP + diphosphate + Trp-tRNA(Trp)  (mitochondrion)
   Genes: MSW1 [A0A125RE17_9SACH]

28. valyl-tRNA synthetase, EC 6.1.1.9
   ATP + L-valine + tRNA(Val) => AMP + diphosphate + Val-tRNA(Val)  (cytoplasm)
   Genes: VAS1 [A0A109UZV8_9SACH]

29. valyl-tRNA synthetase, EC 6.1.1.9
   ATP + L-valine + tRNA(Val) => AMP + diphosphate + Val-tRNA(Val)  (mitochondrion)
   Genes: VAS1 [A0A109UZV8_9SACH]

30. alanyl-tRNA synthetase (No1)
   ATP + L-alanine + tRNA(Ala) + 2.3148e-06 prot_A0A0X8HTB1 => Ala-tRNA(Ala) + AMP + diphosphate  (cytoplasm)
   Genes: ALA1 [A0A0X8HTB1_9SACH]

31. amidase (No1)
   4-guanidinobutanamide + H2O + 2.354e-05 prot_A0A0X8HV37 => 4-guanidinobutanoic acid + ammonium  (cytoplasm)
   Genes: HER2 [A0A0X8HV37_9SACH]

32. lysyl-tRNA synthetase (No1)
   ATP + L-lysine + tRNA(Lys) + 6.0783e-06 prot_A0A0X8HVR4 => AMP + diphosphate + Lys-tRNA(Lys)  (cytoplasm)
   Genes: KRS1 [A0A0X8HVR4_9SACH]

33. tyrosyl-tRNA synthetase (No1)
   ATP + L-tyrosine + tRNA(Tyr) + 6.0386e-05 prot_A0A0X8HWK0 => AMP + diphosphate + Tyr-tRNA(Tyr)  (cytoplasm)
   Genes: TYS1 [A0A0X8HWK0_9SACH]

34. tyrosyl-tRNA synthetase (No1)
   ATP [mitochondrion] + L-tyrosine [mitochondrion] + tRNA(Tyr) [mitochondrion] + 6.0386e-05 prot_A0A109UZ74 [cytoplasm] => AMP [mitochondrion] + diphosphate [mitochondrion] + Tyr-tRNA(Tyr) [mitochondrion]
   Genes: MSY1 [A0A109UZ74_9SACH]

Genes: YDR341C, DED81, DPS1, MSD1, YNL247W, GLN4, GUS1, MSE1, GRS1, GRS2, HTS1, ILS1, ISM1, CDC60, NAM2, MSK1, FMT1, MES1, MSM1, FRS2, FRS1, MSF1, AW171_hschr74157, SES1, DIA4, THS1, MST1, WRS1, MSW1, VAS1, ALA1, HER2, KRS1, TYS1, MSY1

Subsystem: Aminoacyl-tRNA biosynthesis